Transport, extracellular in Waddlia chondrophila WSU 86 1044
Subsystem of EMBL GEMs Waddlia chondrophila WSU 86 1044, a genome-scale metabolic model of Waddlia chondrophila WSU 86 1044. It holds 26 reactions and 14 genes.
The model file names no subsystems; reactions are grouped by the subsystem or pathway that their identifiers have in BiGG, VMH, KEGG or MetaCyc, so a group may be only a fragment of its pathway.

- Acetaldehyde [extracellular space] ⇌ Acetaldehyde [cytosol]. Acetaldehyde reversible transport, spontaneous (no gene).
- 2-Oxoglutarate [extracellular space] + H+ [extracellular space] ⇌ 2-Oxoglutarate [cytosol] + H+ [cytosol]. 2 oxoglutarate reversible transport via symport, encoded by WP_013182325.1.
- L-Alanine [extracellular space] + H+ [extracellular space] ⇌ L-Alanine [cytosol] + H+ [cytosol]. L alanine reversible transport via proton symport, encoded by WP_013181894.1 or WP_013182379.1.
- L-Alanine [extracellular space] + Sodium [extracellular space] → L-Alanine [cytosol] + Sodium [cytosol]. Alanine-Sodium symporter, encoded by WP_013182379.1 or WP_013182380.1.
- Benzoate [extracellular space] ⇌ Benzoate [cytosol]. Benzoate transport (diffusion), spontaneous (no gene).
- CO2 [extracellular space] ⇌ CO2 [cytosol]. CO2 transporter via diffusion, spontaneous (no gene).
- Ethanolamine [extracellular space] ⇌ Ethanolamine [cytosol]. Ethanolamine transport via diffusion  extracellular, no gene assigned.
- Glycine [extracellular space] + H+ [extracellular space] ⇌ Glycine [cytosol] + H+ [cytosol]. Glycine reversible transport via proton symport, encoded by WP_013182379.1.
- Guanine [extracellular space] + H+ [extracellular space] → Guanine [cytosol] + H+ [cytosol]. Guanine reversible transport via proton symport, encoded by WP_013181884.1.
- H2O [extracellular space] ⇌ H2O [cytosol]. H2O transport via diffusion, spontaneous (no gene).
- Hydrogen sulfide [extracellular space] ⇌ Hydrogen sulfide [cytosol]. H2St, spontaneous (no gene).
- H+ [extracellular space] + Hypoxanthine [extracellular space] → H+ [cytosol] + Hypoxanthine [cytosol]. Hypoxanthine reversible transport via proton symport, encoded by WP_013181884.1.
- H+ [extracellular space] + Potassium [extracellular space] → H+ [cytosol] + Potassium [cytosol]. Potassium reversible transport  via proton symport, encoded by WP_013182893.1 or (WP_013182718.1 and WP_013182893.1).
- L-Lysine [extracellular space] ⇌ L-Lysine [cytosol]. LYStiDF, no gene assigned.
- Sodium [cytosol] + H+ [extracellular space] → H+ [cytosol] + Sodium [extracellular space]. Sodium proton antiporter  HNA is 11, encoded by WP_013182382.1 or WP_013182383.1 or WP_013182384.1 or WP_013182385.1 or WP_041941564.1.
- Ammonium [extracellular space] ⇌ Ammonium [cytosol]. Ammonia reversible transport, spontaneous (no gene).
- H2O [cytosol] + NMN [extracellular space] → H+ [cytosol] + Nicotinamide [cytosol] + Alpha-D-Ribose 5-phosphate [cytosol]. NMN transport via NMN glycohydrolase (EC 3.2.2.14), no gene assigned.
- O2 [extracellular space] ⇌ O2 [cytosol]. O2 transport  diffusion, spontaneous (no gene).
- H+ [extracellular space] + Phosphate [extracellular space] ⇌ H+ [cytosol] + Phosphate [cytosol]. Phosphate reversible transport via symport, encoded by WP_013181393.1.
- H+ [extracellular space] + L-Proline [extracellular space] ⇌ H+ [cytosol] + L-Proline [cytosol]. L proline reversible transport via proton symport, encoded by WP_013181269.1.
- Sodium [extracellular space] + L-Proline [extracellular space] → Sodium [cytosol] + L-Proline [cytosol]. Na+/Proline-L symporter, encoded by WP_013181269.1.
- Ornithine [cytosol] + Putrescine [extracellular space] ⇌ Putrescine [cytosol] + Ornithine [extracellular space]. Putrescine/ornithine antiporter, no gene assigned.
- Spermidine [cytosol] + H+ [extracellular space] → H+ [cytosol] + Spermidine [extracellular space]. Spermidine transport out via proton antiport, no gene assigned.
- H+ [extracellular space] + Succinate [extracellular space] ⇌ H+ [cytosol] + Succinate [cytosol]. Succinate transport via proton symport, encoded by WP_013182325.1.
- H+ [extracellular space] + Thiamin [extracellular space] → H+ [cytosol] + Thiamin [cytosol]. Thiamine transport in via proton symport, no gene assigned.
- Urea [extracellular space] ⇌ Urea [cytosol]. Urea transport via facilitate diffusion, no gene assigned.